Molybdopterin biosynthesis in Tamaricihabitans halophyticus

Class: Cofactor biosynthesis. Proteins placed by automatic annotation (unreviewed entries).

Member: molybdopterin molybdotransferase (EC 2.10.1.1). Genes: EV191_105109 (A0A4R2QTM5), EV191_101539 (A0A4V2SUZ4)
  adenylyl-molybdopterin + molybdate = Mo-molybdopterin + AMP + H(+) [RHEA:35047]
Member: GTP 3',8-cyclase (EC 4.1.99.22). Genes: moaA (EV191_101512, A0A4R2R495)
  GTP + AH2 + S-adenosyl-L-methionine = (8S)-3',8-cyclo-7,8-dihydroguanosine 5'-triphosphate + 5'-deoxyadenosine + L-methionine + A + H(+) [RHEA:49576]
Member: cyclic pyranopterin monophosphate synthase (EC 4.6.1.17). Genes: moaC (EV191_101957, A0A4R2RC54)
  (8S)-3',8-cyclo-7,8-dihydroguanosine 5'-triphosphate = cyclic pyranopterin phosphate + diphosphate [RHEA:49580]
